Organism: Spizella passerina. Proteins placed by automatic annotation (unreviewed entries).

Sub-pathway: dUMP from dCTP (dUTP route)
Step 2 of 2: dUTP diphosphatase (EC 3.6.1.23). Genes: Dut (SPIPAS_R04123, A0A852JW55)
  dUTP + H2O = dUMP + diphosphate + H(+) [RHEA:10248]

Pathway: dUMP biosynthesis (pyrimidine metabolism) in Spizella passerina.
